Pathway: One carbon pool by folate - Paracidovorax citrulli
KEGG pathway aav00670
Organism: Paracidovorax citrulli (Prokaryotes > Bacteria > Betaproteobacteria > Paracidovorax)
The steps and any description are KEGG's general ones. This genome's genes are matched to them by orthology.
Class: Metabolism > Metabolism of cofactors and vitamins

C1-unit interconversion, prokaryotes (module M00140, partly present)
1. Tetrahydrofolate <=> 5,10-Methylenetetrahydrofolate. 5,10-Methylenetetrahydrofolate + Glycine + H2O <=> Tetrahydrofolate + L-Serine (R00945, EC 2.1.2.1). Catalysed by glycine hydroxymethyltransferase: Aave_2992.
2. 5,10-Methylenetetrahydrofolate <=> 5,10-Methenyltetrahydrofolate. 5,10-Methylenetetrahydrofolate + NADP+ <=> 5,10-Methenyltetrahydrofolate + NADPH (R01220, EC 1.5.1.5). Catalysed by methylenetetrahydrofolate dehydrogenase (NADP+) / methenyltetrahydrofolate cyclohydrolase: Aave_2459.
3. 5,10-Methenyltetrahydrofolate <=> 10-Formyltetrahydrofolate. 5,10-Methenyltetrahydrofolate + H2O <=> 10-Formyltetrahydrofolate + H+ (R01655, EC 3.5.4.9). Catalysed by methylenetetrahydrofolate dehydrogenase (NADP+) / methenyltetrahydrofolate cyclohydrolase: Aave_2459.
4. 10-Formyltetrahydrofolate <=> Tetrahydrofolate. Reaction R00943. No gene is listed for this step.

Methionine degradation (module M00035, partly present)
1. L-Methionine => S-Adenosyl-L-methionine. Orthophosphate + Diphosphate + S-Adenosyl-L-methionine <=> ATP + L-Methionine + H2O (R00177, EC 2.5.1.6). Catalysed by S-adenosylmethionine synthetase: Aave_0979.
2. S-Adenosyl-L-methionine => S-Adenosyl-L-homocysteine. S-Adenosyl-L-methionine + DNA cytosine <=> S-Adenosyl-L-homocysteine + 5-Methylcytosine in DNA (R04858, EC 2.1.1.37). Catalysed by DNA (cytosine-5)-methyltransferase 1: Aave_0557, Aave_1680, Aave_1740.
3. S-Adenosyl-L-homocysteine => L-Homocysteine. S-Adenosyl-L-homocysteine + H2O <=> Adenosine + L-Homocysteine (R00192, EC 3.13.2.1). Catalysed by adenosylhomocysteinase: Aave_1357, Aave_4060.
4. L-Serine + L-Homocysteine => L-Cystathionine. Reaction R01290. No gene is listed for this step.

Further reactions
- 5-Methyltetrahydrofolate <=> Tetrahydrofolate. 5-Methyltetrahydrofolate + L-Homocysteine <=> Tetrahydrofolate + L-Methionine (R00946, EC 2.1.1.13). Catalysed by 5-methyltetrahydrofolate--homocysteine methyltransferase: Aave_0174, Aave_0214.
- Tetrahydrofolate <=> 5,10-Methylenetetrahydrofolate. [Protein]-S8-aminomethyldihydrolipoyllysine + Tetrahydrofolate <=> Dihydrolipoylprotein + 5,10-Methylenetetrahydrofolate + Ammonia (R04125, EC 2.1.2.10). Catalysed by glycine cleavage system T protein (aminomethyltransferase): Aave_3145.
- 5,10-Methylenetetrahydrofolate <=> Dihydrofolate. dUMP + 5,10-Methylenetetrahydrofolate <=> Dihydrofolate + dTMP (R02101, EC 2.1.1.45). Catalysed by thymidylate synthase: Aave_1450.
- Dihydrofolate <=> Tetrahydrofolate. Tetrahydrofolate + NAD+ <=> Dihydrofolate + NADH + H+ (R00936, EC 1.5.1.3). Catalysed by dihydrofolate reductase: Aave_1448.
- Dihydrofolate <=> Tetrahydrofolate. Tetrahydrofolate + NADP+ <=> Dihydrofolate + NADPH + H+ (R00939, EC 1.5.1.3). Catalysed by dihydrofolate reductase: Aave_1448.
- 5,10-Methylenetetrahydrofolate => 5-Methyltetrahydrofolate. 5-Methyltetrahydrofolate + NAD+ <=> 5,10-Methylenetetrahydrofolate + NADH + H+ (R07168, EC 1.5.1.54). Catalysed by methylenetetrahydrofolate reductase (NADH): Aave_4058.
- 5,10-Methenyltetrahydrofolate => Folinic acid. Folinic acid <=> 5,10-Methenyltetrahydrofolate + H2O (R02300, EC 2.1.2.10). Catalysed by glycine cleavage system T protein (aminomethyltransferase): Aave_3145.
- Folinic acid => 5,10-Methenyltetrahydrofolate. ATP + Folinic acid + H+ <=> ADP + Orthophosphate + 5,10-Methenyltetrahydrofolate (R02301, EC 6.3.3.2). Catalysed by 5-formyltetrahydrofolate cyclo-ligase: Aave_4204.
- 5,10-Methenyltetrahydrofolate => Tetrahydrofolate. 5'-Phosphoribosylglycinamide + 5,10-Methenyltetrahydrofolate + H2O <=> 5'-Phosphoribosyl-N-formylglycinamide + Tetrahydrofolate (R04326, EC 2.1.2.2). Catalysed by phosphoribosylglycinamide formyltransferase 1: Aave_3437.
- 10-Formyltetrahydrofolate => Tetrahydrofolate. 10-Formyltetrahydrofolate + H2O <=> Formate + Tetrahydrofolate (R00944, EC 3.5.1.10). Catalysed by formyltetrahydrofolate deformylase: Aave_0648.
- 10-Formyltetrahydrofolate <=> Tetrahydrofolate. 10-Formyltetrahydrofolate + 5'-Phosphoribosylglycinamide <=> Tetrahydrofolate + 5'-Phosphoribosyl-N-formylglycinamide (R04325, EC 2.1.2.2). Catalysed by phosphoribosylglycinamide formyltransferase 1: Aave_3437.
- 10-Formyltetrahydrofolate <=> Tetrahydrofolate. 10-Formyltetrahydrofolate + 1-(5'-Phosphoribosyl)-5-amino-4-imidazolecarboxamide <=> Tetrahydrofolate + 1-(5'-Phosphoribosyl)-5-formamido-4-imidazolecarboxamide (R04560, EC 2.1.2.3). Catalysed by phosphoribosylaminoimidazolecarboxamide formyltransferase / IMP cyclohydrolase: Aave_0896.
- Folate => Tetrahydrofolate. Tetrahydrofolate + 2 NAD+ <=> Folate + 2 NADH + 2 H+ (R00937, EC 1.5.1.3). Catalysed by dihydrofolate reductase: Aave_1448.
- Folate => Tetrahydrofolate. Tetrahydrofolate + 2 NADP+ <=> Folate + 2 NADPH + 2 H+ (R00940, EC 1.5.1.3). Catalysed by dihydrofolate reductase: Aave_1448.
- Folate <=> Dihydrofolate. Dihydrofolate + NAD+ <=> Folate + NADH + H+ (R02235, EC 1.5.1.3). Catalysed by dihydrofolate reductase: Aave_1448.
- Folate <=> Dihydrofolate. Dihydrofolate + NADP+ <=> Folate + NADPH + H+ (R02236, EC 1.5.1.3). Catalysed by dihydrofolate reductase: Aave_1448.

Other genes on the map
- Aave_3147: glycine dehydrogenase [K00281; EC 1.4.4.2]
- Aave_2433: pyridine nucleotide-disulfide oxidoreductase dimerization region [K00382; EC 1.8.1.4]
- Aave_2464: dihydrolipoamide dehydrogenase [K00382; EC 1.8.1.4]
- Aave_3246: dihydrolipoamide dehydrogenase [K00382; EC 1.8.1.4]
- Aave_3146: glycine cleavage system H protein [K02437]

Modules complete in this genome
- Tetrahydrofolate biosynthesis, GTP => THF (M00126)
- Glycine cleavage system (M00621)
